L-histidine biosynthesis in Prosthecobacter vanneervenii

Class: Amino-acid biosynthesis. Proteins placed by automatic annotation (unreviewed entries).

Sub-pathway: L-histidine from 5-phospho-alpha-D-ribose 1-diphosphate
Step 1 of 9: ATP phosphoribosyltransferase (EC 2.4.2.17). Genes: hisG (HNQ65_005317, A0A7W8DMU1)
  1-(5-phospho-beta-D-ribosyl)-ATP + diphosphate = 5-phospho-alpha-D-ribose 1-diphosphate + ATP [RHEA:18473]
Step 3 of 9: phosphoribosyl-AMP cyclohydrolase (EC 3.5.4.19); phosphoribosyl-ATP diphosphatase (EC 3.6.1.31). Genes: hisI (HNQ65_004683, A0A7W8DMI1)
  1-(5-phospho-beta-D-ribosyl)-5'-AMP + H2O = 1-(5-phospho-beta-D-ribosyl)-5-[(5-phospho-beta-D-ribosylamino)methylideneamino]imidazole-4-carboxamide [RHEA:20049]
  1-(5-phospho-beta-D-ribosyl)-ATP + H2O = 1-(5-phospho-beta-D-ribosyl)-5'-AMP + diphosphate + H(+) [RHEA:22828]
Step 5 of 9: imidazole glycerol-phosphate synthase (EC 4.3.2.10). Genes: hisF (HNQ65_003458, A0A7W7YCX2)
  5-[(5-phospho-1-deoxy-D-ribulos-1-ylimino)methylamino]-1-(5-phospho-beta-D-ribosyl)imidazole-4-carboxamide + L-glutamine = D-erythro-1-(imidazol-4-yl)glycerol 3-phosphate + 5-amino-1-(5-phospho-beta-D-ribosyl)imidazole-4-carboxamide + L-glutamate + H(+) [RHEA:24793]
Step 5 of 9: imidazole glycerol-phosphate synthase (EC 4.3.2.10); glutaminase (EC 3.5.1.2). Genes: hisH (HNQ65_001506, A0A7W8DJA3)
  5-[(5-phospho-1-deoxy-D-ribulos-1-ylimino)methylamino]-1-(5-phospho-beta-D-ribosyl)imidazole-4-carboxamide + L-glutamine = D-erythro-1-(imidazol-4-yl)glycerol 3-phosphate + 5-amino-1-(5-phospho-beta-D-ribosyl)imidazole-4-carboxamide + L-glutamate + H(+) [RHEA:24793]
  L-glutamine + H2O = L-glutamate + NH4(+) [RHEA:15889]
Step 6 of 9: imidazoleglycerol-phosphate dehydratase (EC 4.2.1.19). Genes: hisB (HNQ65_001505, A0A7W8DJC5)
  D-erythro-1-(imidazol-4-yl)glycerol 3-phosphate = 3-(imidazol-4-yl)-2-oxopropyl phosphate + H2O [RHEA:11040]
Step 7 of 9: histidinol-phosphate transaminase (EC 2.6.1.9). Genes: hisC (HNQ65_004802, A0A7W8DMB0)
  L-histidinol phosphate + 2-oxoglutarate = 3-(imidazol-4-yl)-2-oxopropyl phosphate + L-glutamate [RHEA:23744]
Step 8 of 9: histidinol-phosphatase (EC 3.1.3.15). Genes: HNQ65_003138 (A0A7W7YCE5), HNQ65_003763 (A0A7W8DLI0)
  L-histidinol phosphate + H2O = L-histidinol + phosphate [RHEA:14465]
